Protoporphyrin-IX biosynthesis in Saccharothrix ecbatanensis

Class: Porphyrin-containing compound metabolism. Proteins placed by automatic annotation (unreviewed entries).

Sub-pathway: 5-aminolevulinate from L-glutamyl-tRNA(Glu)
Step 1 of 2: glutamyl-tRNA reductase (EC 1.2.1.70). Genes: hemA (F4560_006109, A0A7W9HQF8)
  (S)-4-amino-5-oxopentanoate + tRNA(Glu) + NADP(+) = L-glutamyl-tRNA(Glu) + NADPH + H(+) [RHEA:12344]
Step 2 of 2: glutamate-1-semialdehyde 2,1-aminomutase (EC 5.4.3.8). Genes: hemL (F4560_006098, A0A7W9HQA6)
  (S)-4-amino-5-oxopentanoate = 5-aminolevulinate [RHEA:14265]

Sub-pathway: coproporphyrinogen-III from 5-aminolevulinate
Step 1 of 4: porphobilinogen synthase (EC 4.2.1.24). Genes: F4560_006106 (A0A7W9M3V6)
  2 5-aminolevulinate = porphobilinogen + 2 H2O + H(+) [RHEA:24064]
Step 4 of 4: uroporphyrinogen decarboxylase (EC 4.1.1.37). Genes: hemE (F4560_008484, A0A7W9HV94)
  uroporphyrinogen III + 4 H(+) = coproporphyrinogen III + 4 CO2 [RHEA:19865]
